One subsystem of AGORA2 Kurthia massiliensis JC30, a genome-scale metabolic model of Kurthia massiliensis JC30, version 2.01: 8 reactions and 7 genes.
Reactions are grouped by the subsystem they have in other AGORA2 strains.

reaction | equation | compartment | EC | gene rule | PMID
acetyl-CoA C-acyltransferase (butanoyl-CoA) (r) | Acetyl-CoA + Butanoyl-CoA ⇌ 3-Oxohexanoyl-CoA + CoA | cytoplasm | 2.3.1.16 | g.23348.CDS.754 or g.23348.CDS.2657 or g.23348.CDS.2752 or g.23348.CDS.1370 or g.23348.CDS.1370 or g.23348.CDS.2752 or g.23348.CDS.2657 | -
acetyl-CoA C-acyltransferase (hexanoyl-CoA) (r) | Acetyl-CoA + Hexanoyl-CoA (n-C6:0CoA) ⇌ 3-Oxooctanoyl-CoA + CoA | cytoplasm | 2.3.1.16 | g.23348.CDS.754 or g.23348.CDS.1370 or g.23348.CDS.2752 or g.23348.CDS.2657 | -
acetyl-CoA C-acyltransferase (octanoyl-CoA) (r) | Acetyl-CoA + Octanoyl-CoA (n-C8:0CoA) ⇌ 3-Oxodecanoyl-CoA + CoA | cytoplasm | 2.3.1.16 | g.23348.CDS.754 or g.23348.CDS.2657 or g.23348.CDS.1370 or g.23348.CDS.2752 | -
acetyl-CoA C-acyltransferase (decanoyl-CoA) (r) | Acetyl-CoA + Decanoyl-CoA (n-C10:0CoA) ⇌ 3-Oxododecanoyl-CoA + CoA | cytoplasm | 2.3.1.16 | g.23348.CDS.754 or g.23348.CDS.2657 or g.23348.CDS.1370 or g.23348.CDS.2752 | -
acetyl-CoA C-acyltransferase (dodecanoyl-CoA) (r) | Acetyl-CoA + Dodecanoyl-CoA (n-C12:0CoA) ⇌ 3-Oxotetradecanoyl-CoA + CoA | cytoplasm | 2.3.1.16 | g.23348.CDS.754 or g.23348.CDS.1370 or g.23348.CDS.2752 or g.23348.CDS.2657 | -
acetyl-CoA C-acyltransferase (tetradecanoyl-CoA) (r) | Acetyl-CoA + Tetradecanoyl-CoA (n-C14:0CoA) ⇌ 3-oxopalmitoyl-CoA(4-) + CoA | cytoplasm | 2.3.1.16 | g.23348.CDS.754 or g.23348.CDS.2657 or g.23348.CDS.1370 or g.23348.CDS.2752 | -
Acetyl Coenzyme A Acp Transacylase | acyl carrier protein + Acetyl-CoA ⇌ Acetyl-ACP + CoA | cytoplasm | 2.3.1.38 | g.23348.CDS.888 and g.23348.CDS.489 | -
Malonyl Coenzyme A-Acp Transacylase | acyl carrier protein + Malonyl-CoA ⇌ CoA + Malonyl-[acyl-carrier protein] | cytoplasm | 2.3.1.85 | g.23348.CDS.34 | -

Genes: g.23348.CDS.754, g.23348.CDS.2657, g.23348.CDS.2752, g.23348.CDS.1370, g.23348.CDS.888, g.23348.CDS.489, g.23348.CDS.34

Subsystem: Fatty acid oxidation